A KEGG organism pathway
Organism: Heyndrickxia oleronia (Prokaryotes > Bacteria > Bacilli > Heyndrickxia)
Derived from the reference map by orthology, which does not show that the pathway is active here.

[Interactions and regulation (reference wiring, genes placed by orthology)]
I5818_21625 [luxS] is linked to R-THMF (relation type not given).

[Genes]
I5818_21625: S-ribosylhomocysteine lyase [K07173; EC 4.4.1.21]
hfq (I5818_15285): RNA chaperone Hfq [K03666]
trpE (I5818_19855): anthranilate synthase component I [K01657; EC 4.1.3.27]
I5818_19850: aminodeoxychorismate/anthranilate synthase component II [K01658; EC 4.1.3.27]
I5818_03585: ABC transporter substrate-binding protein [K02055]
I5818_03600: ABC transporter permease [K02053]
I5818_03595: ABC transporter permease [K02054]
I5818_03590: ABC transporter ATP-binding protein [K02052]
I5818_07460: ABC transporter substrate-binding protein [K01999]
I5818_19455: substrate-binding domain-containing protein [K01999]
I5818_07465: branched-chain amino acid ABC transporter permease [K01997]
I5818_19440: branched-chain amino acid ABC transporter permease [K01997]
I5818_07470: branched-chain amino acid ABC transporter permease [K01998]
I5818_19435: branched-chain amino acid ABC transporter permease [K01998]
I5818_07475: ABC transporter ATP-binding protein [K01995]
I5818_19450: ABC transporter ATP-binding protein [K01995]
I5818_07480: ABC transporter ATP-binding protein [K01996]
I5818_19445: ABC transporter ATP-binding protein [K01996]
I5818_08425: long-chain-fatty-acid--CoA ligase [K01897; EC 6.2.1.3]
I5818_14535: AMP-binding protein [K01897; EC 6.2.1.3]
I5818_17625: fatty acid--CoA ligase family protein [K01897; EC 6.2.1.3]
I5818_18260: Crp/Fnr family transcriptional regulator [K10914]
I5818_19015: GTP cyclohydrolase II [K01497; EC 3.5.4.25]
ribD (I5818_18930): bifunctional diaminohydroxyphosphoribosylaminopyrimidine deaminase/5-amino-6-(5-phosphoribosylamino)uracil reductase RibD [K11752; EC 3.5.4.26, 1.1.1.193]
I5818_21185: response regulator transcription factor [K14983]
I5818_02375: peptide ABC transporter substrate-binding protein [K15580]
I5818_04550: peptide ABC transporter substrate-binding protein [K15580]
I5818_18005: peptide ABC transporter substrate-binding protein [K15580]
I5818_21375: peptide ABC transporter substrate-binding protein [K15580]
I5818_04530: ABC transporter permease [K15581]
I5818_18000: ABC transporter permease [K15581]
I5818_21370: ABC transporter permease [K15581]
I5818_02380: ABC transporter permease [K15581]
I5818_02385: ABC transporter permease [K15582]
I5818_04535: ABC transporter permease [K15582]
I5818_17995: ABC transporter permease [K15582]
I5818_21365: ABC transporter permease [K15582]
I5818_02390: ABC transporter ATP-binding protein [K15583]
I5818_04540: ABC transporter ATP-binding protein [K15583]
I5818_17990: ABC transporter ATP-binding protein [K15583]
I5818_21360: ABC transporter ATP-binding protein [K15583]
I5818_02395: dipeptide ABC transporter ATP-binding protein [K10823]
I5818_21355: ABC transporter ATP-binding protein [K10823]
I5818_04545: dipeptide ABC transporter ATP-binding protein [K10823]
I5818_17985: ATP-binding cassette domain-containing protein [K10823]
I5818_19510: helix-turn-helix domain-containing protein [K20373]
I5818_03610: ABC transporter substrate-binding protein [K02035]
I5818_11130: ABC transporter substrate-binding protein [K02035]
I5818_13735: ABC transporter substrate-binding protein [K02035]
I5818_17350: oligopeptide ABC transporter substrate-binding protein [K02035]
I5818_17375: oligopeptide ABC transporter substrate-binding protein [K02035]
I5818_25235: peptide-binding protein [K02035]
I5818_12775: ABC transporter permease subunit [K02033]
I5818_15040: ABC transporter permease subunit [K02033]
I5818_11135: ABC transporter permease [K02033]
I5818_15030: ABC transporter permease subunit [K02033]
I5818_03615: ABC transporter permease [K02033]
I5818_13730: ABC transporter permease [K02033]
I5818_17345: ABC transporter permease [K02033]
I5818_17370: ABC transporter permease [K02033]
I5818_25240: ABC transporter permease [K02033]
I5818_23615: ABC transporter permease subunit [K02033]
I5818_03620: ABC transporter permease [K02034]
I5818_11140: ABC transporter permease [K02034]
I5818_12770: ABC transporter permease [K02034]
I5818_13725: ABC transporter permease [K02034]
I5818_15045: ABC transporter permease subunit [K02034]
I5818_17340: ABC transporter permease [K02034]
I5818_17365: ABC transporter permease [K02034]
I5818_23610: ABC transporter permease subunit [K02034]
I5818_25245: ABC transporter permease [K02034]
I5818_03625: ABC transporter ATP-binding protein [K02031]
I5818_04190: ABC transporter ATP-binding protein [K02031]
I5818_11120: ABC transporter ATP-binding protein [K02031]
I5818_13720: ABC transporter ATP-binding protein [K02031]
I5818_17360: ABC transporter ATP-binding protein [K02031]
I5818_17385: ABC transporter ATP-binding protein [K02031]
I5818_25225: ABC transporter ATP-binding protein [K02031]
I5818_11125: dipeptide ABC transporter ATP-binding protein [K02032]
I5818_04195: dipeptide ABC transporter ATP-binding protein [K02032]
I5818_13715: dipeptide ABC transporter ATP-binding protein [K02032]
I5818_17355: dipeptide ABC transporter ATP-binding protein [K02032]
I5818_17380: dipeptide ABC transporter ATP-binding protein [K02032]
I5818_25230: dipeptide ABC transporter ATP-binding protein [K02032]
I5818_03630: ATP-binding cassette domain-containing protein [K02032]
lacD (I5818_03820): tagatose-bisphosphate aldolase [K01635; EC 4.1.2.40]
lacD (I5818_05185): tagatose-bisphosphate aldolase [K01635; EC 4.1.2.40]
yidC (I5818_11210): membrane protein insertase YidC [K03217]
yidC (I5818_25920): YidC family membrane integrase SpoIIIJ [K03217]
I5818_20980: S8 family serine peptidase [K14645; EC 3.4.21.-]
I5818_04225: competence protein ComK [K02250]
I5818_05410: competence protein ComK [K02250]
I5818_17595: competence protein ComK [K02250]
secDF (I5818_08805): protein translocase subunit SecDF [K12257]
secE (I5818_00600): preprotein translocase subunit SecE [K03073]
secG (I5818_06730): preprotein translocase subunit SecG [K03075]
secY (I5818_00775): preprotein translocase subunit SecY [K03076]
yajC (I5818_08780): preprotein translocase subunit YajC [K03210]
secA2 (I5818_05365): accessory Sec system translocase SecA2 [K03070; EC 7.4.2.8]
secA (I5818_06300): preprotein translocase subunit SecA [K03070; EC 7.4.2.8]
ftsY (I5818_15955): signal recognition particle-docking protein FtsY [K03110]
ffh (I5818_15945): signal recognition particle protein [K03106; EC 3.6.5.4]
I5818_14565: hypothetical protein [K06361; EC 3.1.-.-]

This pathway is Quorum sensing - Heyndrickxia oleronia.
KEGG pathway bou02024
Class: Cellular Processes > Cellular community - prokaryotes
